A KEGG organism pathway
Organism: Mannheimia pernigra 17CN0883 (Prokaryotes > Bacteria > other Gammaproteobacteria > Mannheimia)
Projected from a reference pathway through KEGG orthologs, so not all of it need apply to this organism.

## Reaction sequence 1
1) Oxaloacetate => Phosphoenolpyruvate. ATP + Oxaloacetate <=> ADP + Phosphoenolpyruvate + CO2 (R00341, EC 4.1.1.49). Catalysed by phosphoenolpyruvate carboxykinase (ATP): pckA (HV560_06835).
2) Phosphoenolpyruvate <=> 2-Phospho-D-glycerate. 2-Phospho-D-glycerate <=> Phosphoenolpyruvate + H2O (R00658, EC 4.2.1.11). Catalysed by enolase 1/2/3: eno (HV560_09130).
3) 2-Phospho-D-glycerate <=> 3-Phospho-D-glycerate (R01518, EC 5.4.2.11). Catalysed by 2,3-bisphosphoglycerate-dependent phosphoglycerate mutase: HV560_08345.
4) 3-Phospho-D-glycerate <=> 3-Phospho-D-glyceroyl phosphate. ATP + 3-Phospho-D-glycerate <=> ADP + 3-Phospho-D-glyceroyl phosphate (R01512, EC 2.7.2.3). Catalysed by phosphoglycerate kinase: HV560_05575.
5) 3-Phospho-D-glyceroyl phosphate <=> D-Glyceraldehyde 3-phosphate. D-Glyceraldehyde 3-phosphate + Orthophosphate + NAD+ <=> 3-Phospho-D-glyceroyl phosphate + NADH + H+ (R01061, EC 1.2.1.12). Catalysed by glyceraldehyde 3-phosphate dehydrogenase (phosphorylating): gap (HV560_07400).
6) D-Glyceraldehyde 3-phosphate <=> Glycerone phosphate (R01015, EC 5.3.1.1). Catalysed by triosephosphate isomerase (TIM): tpiA (HV560_03700).
7) Glycerone phosphate + D-Glyceraldehyde 3-phosphate <=> D-Fructose 1,6-bisphosphate. D-Fructose 1,6-bisphosphate <=> Glycerone phosphate + D-Glyceraldehyde 3-phosphate (R01068, EC 4.1.2.13). Catalysed by fructose-bisphosphate aldolase, class II: fbaA (HV560_05580).
8) D-Fructose 1,6-bisphosphate => D-Fructose 6-phosphate. D-Fructose 1,6-bisphosphate + H2O <=> D-Fructose 6-phosphate + Orthophosphate (R00762, EC 3.1.3.11). Catalysed by fructose-1,6-bisphosphatase II: glpX (HV560_07525).

## Reaction sequence 2
1) Pyruvate + Thiamin diphosphate => 2-(alpha-Hydroxyethyl)thiamine diphosphate. Pyruvate + Thiamin diphosphate <=> 2-(alpha-Hydroxyethyl)thiamine diphosphate + CO2 (R00014, EC 1.2.4.1). Catalysed by pyruvate dehydrogenase E1 component: aceE (HV560_09525).
2) 2-(alpha-Hydroxyethyl)thiamine diphosphate + Enzyme N6-(lipoyl)lysine <=> [Dihydrolipoyllysine-residue acetyltransferase] S-acetyldihydrolipoyllysine + Thiamin diphosphate (R03270, EC 1.2.4.1). Catalysed by pyruvate dehydrogenase E1 component: aceE.
3) [Dihydrolipoyllysine-residue acetyltransferase] S-acetyldihydrolipoyllysine <=> Acetyl-CoA + Enzyme N6-(dihydrolipoyl)lysine. Acetyl-CoA + Enzyme N6-(dihydrolipoyl)lysine <=> CoA + [Dihydrolipoyllysine-residue acetyltransferase] S-acetyldihydrolipoyllysine (R02569, EC 2.3.1.12). Catalysed by pyruvate dehydrogenase E2 component (dihydrolipoyllysine-residue acetyltransferase): aceF (HV560_09520).
- Alternative to steps 1-3: Pyruvate => Acetyl-CoA. Pyruvate + CoA + NAD+ <=> Acetyl-CoA + CO2 + NADH + H+ (R00209, EC 1.2.1.104). Catalysed by pyruvate dehydrogenase E1 component: aceE; dihydrolipoyl dehydrogenase: lpdA (HV560_09515); pyruvate dehydrogenase E2 component (dihydrolipoyllysine-residue acetyltransferase): aceF.
4) Enzyme N6-(dihydrolipoyl)lysine <=> Enzyme N6-(lipoyl)lysine. Enzyme N6-(dihydrolipoyl)lysine + NAD+ <=> Enzyme N6-(lipoyl)lysine + NADH + H+ (R07618, EC 1.8.1.4). Catalysed by dihydrolipoyl dehydrogenase: lpdA.

## Reaction sequence 3 (genes listed for only part of it)
1) alpha-D-Glucose => alpha-D-Glucose 6-phosphate. Reaction R01786 or R02189 or R09085. No gene is listed for this step.
2) alpha-D-Glucose 6-phosphate <=> D-Fructose 6-phosphate (R13199, EC 5.3.1.9). Catalysed by glucose-6-phosphate isomerase: pgi (HV560_09875).
3) D-Fructose 6-phosphate => D-Fructose 1,6-bisphosphate. ATP + D-Fructose 6-phosphate <=> ADP + D-Fructose 1,6-bisphosphate (R00756, EC 2.7.1.11). Catalysed by 6-phosphofructokinase 1: pfkA (HV560_09025).
4) D-Fructose 1,6-bisphosphate <=> Glycerone phosphate + D-Glyceraldehyde 3-phosphate. Reaction R01068 (fbaA), as in step 7 of reaction sequence 1.
5) Glycerone phosphate <=> D-Glyceraldehyde 3-phosphate. Reaction R01015 (tpiA), as in step 6 of reaction sequence 1.
6) D-Glyceraldehyde 3-phosphate <=> 3-Phospho-D-glyceroyl phosphate. Reaction R01061 (gap), as in step 5 of reaction sequence 1.
7) 3-Phospho-D-glyceroyl phosphate <=> 3-Phospho-D-glycerate. Reaction R01512 (HV560_05575), as in step 4 of reaction sequence 1.
8) 3-Phospho-D-glycerate <=> 2-Phospho-D-glycerate. Reaction R01518 (HV560_08345), as in step 3 of reaction sequence 1.
9) 2-Phospho-D-glycerate <=> Phosphoenolpyruvate. Reaction R00658 (eno), as in step 2 of reaction sequence 1.
10) Phosphoenolpyruvate => Pyruvate. ATP + Pyruvate <=> ADP + Phosphoenolpyruvate (R00200, EC 2.7.1.40). Catalysed by pyruvate kinase: pyk (HV560_09955).

## Further reactions
- alpha-D-Glucose 6-phosphate <=> beta-D-Glucose 6-phosphate (R02739, EC 5.1.3.15, 5.3.1.9). Catalysed by glucose-6-phosphate 1-epimerase: HV560_03600; glucose-6-phosphate isomerase: pgi.
- alpha-D-Glucose 6-phosphate <=> beta-D-Fructose 6-phosphate (R02740, EC 5.3.1.9). Catalysed by glucose-6-phosphate isomerase: pgi.
- Ethanol <=> Acetaldehyde. Ethanol + NAD+ <=> Acetaldehyde + NADH + H+ (R00754, EC 1.1.1.1). Catalysed by acetaldehyde dehydrogenase / alcohol dehydrogenase: adhE (HV560_06025).
- D-Glucose => alpha-D-Glucose 6-phosphate. Protein N(pi)-phospho-L-histidine + D-Glucose <=> Protein histidine + alpha-D-Glucose 6-phosphate (R02738, EC 2.7.1.199). Catalysed by sugar PTS system EIIA component: crr (HV560_00570).
- Salicin => Salicin 6-phosphate. Protein N(pi)-phospho-L-histidine + Salicin <=> Protein histidine + Salicin 6-phosphate (R04394, EC 2.7.1.-). Catalysed by sugar PTS system EIIA component: crr.
- Arbutin => Arbutin 6-phosphate. Protein N(pi)-phospho-L-histidine + Arbutin <=> Protein histidine + Arbutin 6-phosphate (R05132, EC 2.7.1.-). Catalysed by sugar PTS system EIIA component: crr.

This pathway is Glycolysis / Gluconeogenesis - Mannheimia pernigra 17CN0883.
KEGG pathway mpeg00010
Class: Metabolism > Carbohydrate metabolism

Glycolysis is the process of converting glucose into pyruvate and generating small amounts of ATP (energy) and NADH (reducing power). It is a central pathway that produces important precursor metabolites: six-carbon compounds of glucose-6P and fructose-6P and three-carbon compounds of glycerone-P, glyceraldehyde-3P, glycerate-3P, phosphoenolpyruvate, and pyruvate. Acetyl-CoA, another important precursor metabolite, is produced by oxidative decarboxylation of pyruvate. When the enzyme genes of this pathway are examined in completely sequenced genomes, the reaction steps of three-carbon compounds from glycerone-P to pyruvate form a conserved core module, which is found in almost all organisms and which sometimes contains operon structures in bacterial genomes. Gluconeogenesis is a synthesis pathway of glucose from noncarbohydrate precursors. It is essentially a reversal of glycolysis with minor variations of alternative paths.

## Modules complete in this genome
- Glycolysis, core module involving three-carbon compounds (M00002)
- Gluconeogenesis, oxaloacetate => fructose-6P (M00003)
- Pyruvate oxidation, pyruvate => acetyl-CoA (M00307)
